Organism: Ignavibacterium album JCM 16511. Proteins placed by automatic annotation (unreviewed entries).

Other members. Genes: efp (IALB_0806, I0AHR1)

Pathway: polypeptide chain elongation (protein biosynthesis) in Ignavibacterium album JCM 16511.
